Organism: Schizophyllum amplum. Proteins placed by automatic annotation (unreviewed entries).

Member: glutamate synthase (NADH) (EC 1.4.1.14). Genes: BD626DRAFT_498227 (A0A550CD65)
  2 L-glutamate + NAD(+) = L-glutamine + 2-oxoglutarate + NADH + H(+) [RHEA:13753]

Pathway: nitrogen metabolism (energy metabolism) in Schizophyllum amplum.
